Organism: Chara braunii
Source: MapMan bin assignment (PLAZA 5.0)

Putrescine biosynthesis (3):
CBR_g22406, CBR_g2849, CBR_g48280

Spermidine biosynthesis (1):
CBR_g72657

Cadaverine biosynthesis (1):
CBR_g2798

Conjugation (2):
CBR_g18695, CBR_g24228

Degradation (1):
CBR_g58179

MapMan bin: Polyamine metabolism
Identifier: 8
Child terms with annotated genes: Polyamine metabolism > putrescine biosynthesis (3); Polyamine metabolism > spermidine biosynthesis (1); Polyamine metabolism > cadaverine biosynthesis (1); Polyamine metabolism > polyamine conjugation (2); Polyamine metabolism > polyamine degradation (1)
